ADP-L-glycero-beta-D-manno-heptose biosynthesis in Bordetella genomosp. 5

Class: Nucleotide-sugar biosynthesis. Proteins placed by automatic annotation (unreviewed entries).

Sub-pathway: ADP-L-glycero-beta-D-manno-heptose from D-glycero-beta-D-manno-heptose 7-phosphate
Step 4 of 4: ADP-glyceromanno-heptose 6-epimerase (EC 5.1.3.20). Genes: hldD (CAL25_14210, A0A261THT2)
  ADP-D-glycero-beta-D-manno-heptose = ADP-L-glycero-beta-D-manno-heptose [RHEA:17577]
